Pentose phosphate pathway in Campylobacter armoricus

Class: Carbohydrate degradation. Proteins placed by automatic annotation (unreviewed entries).

Sub-pathway: D-glyceraldehyde 3-phosphate and beta-D-fructose 6-phosphate from D-ribose 5-phosphate and D-xylulose 5-phosphate (non-oxidative stage)
Step 2 of 3: transaldolase (EC 2.2.1.2). Genes: tal (CARM_1394, A0A7L5IM30)
  D-sedoheptulose 7-phosphate + D-glyceraldehyde 3-phosphate = D-erythrose 4-phosphate + beta-D-fructose 6-phosphate [RHEA:17053]
